# TPM1
Organism: Homo sapiens
Evidence: text mining, prediction, high-throughput screens or automatic expansion of pathway diagrams; not curated as such by hand
Identifier: P09493
Protein name: Tropomyosin alpha-1 chain

Text-mined or predicted regulation:
DAP (Death-associated protein 1) acts on TPM1 [Sparser; PMID 23157718]
IAPP (Islet amyloid polypeptide) acts on TPM1 [Sparser; PMID 23157718]
MYC (Myc proto-oncogene protein) represses transcription of TPM1 [TFactS, DoRothEA confidence D; PMID 11085504, 14519204]
MEF2A (Myocyte-specific enhancer factor 2A) induces transcription of TPM1 [GEREDB; PMID 9070325]
Transcription factors without a cited paper, each regulates transcription of TPM1: ATF2, CBX2, HBP1, KLF6, LHX2, PAX6, PBX3, RARA, RXRA, SP4, TWIST1 [ReMap, DoRothEA confidence D]; BCL3, ELF1, JUND, NR3C1, RAD21, TAF7 [ENCODE-proximal]; CEBPA, E2F4, ESR1, FOXP1, GATA3, HNF4A, PRDM14, STAT1, TFAP2C [PAZAR, DoRothEA confidence D]; CEBPB, EP300, FOS, FOXA2, HEY1, JUN, MAFF, MAFK, MAX, NRF1, YY1 [ENCODE-distal]; CTCF [ENCODE-distal, ENCODE-proximal, PAZAR, DoRothEA confidence D]; E2F1 [HOCOMOCO, PAZAR, ReMap, DoRothEA confidence B]; FOXA1, GATA2, TAL1 [ENCODE-distal, PAZAR, DoRothEA confidence D]; SRF [ARACNe-GTEx, ENCODE-proximal, JASPAR, ReMap, DoRothEA confidence B]
Phosphorylation at Ser283 by DAP [Sparser; PMID 23157718]; IAPP [Sparser; PMID 23157718]